One subsystem of EMBL GEMs Caulobacter henricii CB4, a genome-scale metabolic model of Caulobacter henricii CB4: 19 reactions and 22 genes.
The model file names no subsystems; reactions are grouped by the subsystem or pathway that their identifiers have in BiGG, VMH, KEGG or MetaCyc, so a group may be only a fragment of its pathway.

1. 3-deoxy-D-arabino-heptulosonate 7-phosphate synthetase, EC 2.5.1.54
   D-Erythrose 4-phosphate + H2O + Phosphoenolpyruvate → 2-Dehydro-3-deoxy-D-arabino-heptonate 7-phosphate + Phosphate  (cytosol)
   Genes: WP_062145411.1

2. 3-dehydroquinate synthase, EC 4.2.3.4
   2-Dehydro-3-deoxy-D-arabino-heptonate 7-phosphate → 3-Dehydroquinate + Phosphate  (cytosol)
   Genes: WP_062148473.1

3. 3-dehydroquinate dehydratase, irreversible, EC 4.2.1.10
   3-Dehydroquinate → 3-Dehydroshikimate + H2O  (cytosol)
   Genes: WP_062146567.1

4. Shikimate dehydrogenase, EC 1.1.1.282
   3-Dehydroshikimate + H+ + NADPH ⇌ NADP+ + Shikimate  (cytosol)
   Genes: WP_062150863.1

5. Shikimate kinase, EC 2.7.1.71
   ATP + Shikimate → ADP + H+ + Shikimate 5-phosphate  (cytosol)
   Genes: WP_084746024.1

6. 3-phosphoshikimate 1-carboxyvinyltransferase, EC 2.5.1.19
   Phosphoenolpyruvate + Shikimate 5-phosphate ⇌ 5-O-(1-Carboxyvinyl)-3-phosphoshikimate + Phosphate  (cytosol)
   Genes: WP_062150482.1

7. Chorismate synthase, EC 4.2.3.5
   5-O-(1-Carboxyvinyl)-3-phosphoshikimate → Chorismate + Phosphate  (cytosol)
   Genes: WP_062149160.1

8. Anthranilate synthase, EC 4.1.3.27
   Chorismate + L-Glutamine → Anthranilate + L-Glutamate + H+ + Pyruvate  (cytosol)
   Genes: WP_062146494.1 and WP_062146497.1

9. Anthranilate phosphoribosyltransferase, EC 2.4.2.18
   Anthranilate + 5-Phospho-alpha-D-ribose 1-diphosphate → Diphosphate + N-(5-Phospho-D-ribosyl)anthranilate  (cytosol)
   Genes: WP_062146499.1

10. Phosphoribosylanthranilate isomerase (irreversible), EC 5.3.1.24
   N-(5-Phospho-D-ribosyl)anthranilate → 1-(2-Carboxyphenylamino)-1-deoxy-D-ribulose 5-phosphate  (cytosol)
   Genes: WP_062142775.1

11. Indole-3-glycerol-phosphate synthase, EC 4.1.1.48
   1-(2-Carboxyphenylamino)-1-deoxy-D-ribulose 5-phosphate + H+ → C'-(3-Indolyl)-glycerol 3-phosphate + CO2 + H2O  (cytosol)
   Genes: WP_062146501.1

12. Tryptophan synthase (indoleglycerol phosphate), EC 4.2.1.20
   C'-(3-Indolyl)-glycerol 3-phosphate + L-Serine → Glyceraldehyde 3-phosphate + H2O + L-Tryptophan  (cytosol)
   Genes: WP_062142778.1 and WP_062142781.1

13. Tryptophan synthase (indoleglycerol phosphate), EC 4.2.1.20
   C'-(3-Indolyl)-glycerol 3-phosphate → Glyceraldehyde 3-phosphate + Indole  (cytosol)
   Genes: WP_062142781.1

14. Tryptophan synthase (indole), EC 4.2.1.20
   Indole + L-Serine → H2O + L-Tryptophan  (cytosol)
   Genes: WP_062142778.1

15. Phenylalanine transaminase, EC 2.6.1.9
   2-Oxoglutarate + L-Phenylalanine ⇌ L-Glutamate + Phenylpyruvate  (cytosol)
   Genes: WP_062144026.1 or WP_062145037.1 or WP_062147153.1 or WP_062147314.1 or WP_062150826.1

16. Tyrosine transaminase, EC 2.6.1.1, 2.6.1.5, 2.6.1.57
   2-Oxoglutarate + L-Tyrosine ⇌ 3-(4-Hydroxyphenyl)pyruvate + L-Glutamate  (cytosol)
   Genes: WP_062144026.1 or WP_062145037.1 or WP_062147153.1 or WP_062147314.1 or WP_062150826.1

17. Chorismate mutase, EC 5.4.99.5
   Chorismate → Prephenate  (cytosol)
   Genes: WP_062147151.1

18. Prephenate dehydrogenase, EC 1.3.1.12
   NAD+ + Prephenate → 3-(4-Hydroxyphenyl)pyruvate + CO2 + NADH  (cytosol)
   Genes: WP_062147154.1 or WP_062150482.1

19. Prephenate dehydratase, EC 4.2.1.91
   H+ + Prephenate → CO2 + H2O + Phenylpyruvate  (cytosol)
   Genes: WP_062147151.1 or WP_062148895.1

Subsystem: Tyrosine, Tryptophan, and Phenylalanine Metabolism